A KEGG organism pathway
Organism: Vitreoscilla filiformis (Prokaryotes > Bacteria > Betaproteobacteria > Vitreoscilla)
The steps and any description are KEGG's general ones. This genome's genes are matched to them by orthology.

## Reactions
  2-Hydroxy-2,4-pentadienoate => 4-Hydroxy-2-oxopentanoate. 2-Hydroxy-2,4-pentadienoate + H2O <=> 4-Hydroxy-2-oxopentanoate (R02601, EC 4.2.1.80). Catalysed by 2-oxopent-4-enoate/cis-2-oxohex-4-enoate hydratase: VITFI_CDS1370.
  4-Hydroxy-2-oxopentanoate => Pyruvate + Acetaldehyde. Acetaldehyde + Pyruvate <=> 4-Hydroxy-2-oxopentanoate (R00750, EC 4.1.3.39). Catalysed by 4-hydroxy-2-oxovalerate/4-hydroxy-2-oxohexanoate aldolase: VITFI_CDS1376.
  Acetaldehyde => Acetyl-CoA. Acetaldehyde + CoA + NAD+ <=> Acetyl-CoA + NADH + H+ (R00228, EC 1.2.1.10). Catalysed by acetaldehyde/propanal dehydrogenase: VITFI_CDS1375.
  2-Hydroxymuconate <=> gamma-Oxalocrotonate (R03966, EC 5.3.2.6). Catalysed by 4-oxalocrotonate tautomerase: VITFI_CDS1377.
  gamma-Oxalocrotonate => 2-Hydroxy-2,4-pentadienoate. gamma-Oxalocrotonate <=> 2-Hydroxy-2,4-pentadienoate + CO2 (R02602, EC 4.1.1.77). Catalysed by 2-oxo-3-hexenedioate decarboxylase: VITFI_CDS1371.

Name of this pathway: Dioxin degradation - Vitreoscilla filiformis
KEGG pathway vff00621
Class: Metabolism > Xenobiotics biodegradation and metabolism
